Organism: Saccharopolyspora gloriosae. Proteins placed by automatic annotation (unreviewed entries).

Sub-pathway: 2-hydroxy-3-oxobutyl phosphate from D-ribulose 5-phosphate
Step 1 of 1: 3,4-dihydroxy-2-butanone-4-phosphate synthase (EC 4.1.99.12); GTP cyclohydrolase II (EC 3.5.4.25). Genes: ribBA (BJ969_001614, A0A840N8N3), ribA (BJ969_003269, A0A840NGN6)
  D-ribulose 5-phosphate = (2S)-2-hydroxy-3-oxobutyl phosphate + formate + H(+) [RHEA:18457]
  GTP + 4 H2O = 2,5-diamino-6-hydroxy-4-(5-phosphoribosylamino)-pyrimidine + formate + 2 phosphate + 3 H(+) [RHEA:23704]

Sub-pathway: 5-amino-6-(D-ribitylamino)uracil from GTP
Step 2 of 4: diaminohydroxyphosphoribosylaminopyrimidine deaminase (EC 3.5.4.26); 5-amino-6-(5-phosphoribosylamino)uracil reductase (EC 1.1.1.193). Genes: BJ969_001612 (A0A840NA96)
  2,5-diamino-6-hydroxy-4-(5-phosphoribosylamino)-pyrimidine + H2O + H(+) = 5-amino-6-(5-phospho-D-ribosylamino)uracil + NH4(+) [RHEA:21868]
  5-amino-6-(5-phospho-D-ribitylamino)uracil + NADP(+) = 5-amino-6-(5-phospho-D-ribosylamino)uracil + NADPH + H(+) [RHEA:17845]

Sub-pathway: riboflavin from 2-hydroxy-3-oxobutyl phosphate and 5-amino-6-(D-ribitylamino)uracil
Step 1 of 2: 6,7-dimethyl-8-ribityllumazine synthase (EC 2.5.1.78). Genes: ribH (BJ969_001615, A0A840NJU4)
  (2S)-2-hydroxy-3-oxobutyl phosphate + 5-amino-6-(D-ribitylamino)uracil = 6,7-dimethyl-8-(1-D-ribityl)lumazine + phosphate + 2 H2O + H(+) [RHEA:26152]

Pathway: riboflavin biosynthesis (cofactor biosynthesis) in Saccharopolyspora gloriosae.
